Organism: Solanum lycopersicum
Source: MapMan bin assignment (PLAZA 5.0)

Genes assigned to this bin (2):
- Solyc00g500061.1
- Solyc00g500142.1

MapMan bin: Photosynthesis > photophosphorylation > chlororespiration > NADH dehydrogenase-like (NDH) complex > subcomplex A > component NdhJ
Identifier: 1.1.8.1.2.3
Parent bin: Photosynthesis > photophosphorylation > chlororespiration > NADH dehydrogenase-like (NDH) complex > subcomplex A
